Measles - Monodelphis domestica (gray short-tailed opossum)
KEGG pathway mdo05162
Organism: Monodelphis domestica (gray short-tailed opossum) (Eukaryotes > Animals > Mammals > Didelphimorphia)
Derived from the reference map by orthology, which does not show that the pathway is active here.
Class: Human Diseases > Infectious disease: viral

## Interactions and regulation (reference wiring, genes placed by orthology)
- 103094472 [CD46] binds MSN.
- IFIH1 activates MAVS.
- MAVS activates TRAF3 and CHUK/IKBKB/IKBKG.
- TRAF3 activates IKBKE.
- IKBKE activates IRF3 by phosphorylation.
- IRF3 induces expression of IFN3 group (IFN3, IFN7, IFN4, IFN2, 100021368 [IFNA], 100021419 [IFNA], 100021467 [IFNA]) and IFNB1.
- CHUK/IKBKB/IKBKG activates NFKBIB/NFKBIA.
- NFKB1/RELA induces expression of IFN3 group and IFNB1.
- IRAK1/IRAK4 activates TRAF6.
- TRAF6 activates the complex of MAP3K7 + TAB2.
- The complex of MAP3K7 + TAB2 activates CHUK/IKBKB/IKBKG by phosphorylation.
- The complex of MAP3K7 + TAB2 indirectly activates MAPK9/MAPK10.
- MAPK9/MAPK10 activates JUN/FOS.
- JUN/FOS induces expression of IL1A/IL1B, IL6 and IL12A/IL12B.
- IFN7 group (IFN3, IFN7, IFN4, IFN2, IFNB1, 100021368 [IFNA], 100021419 [IFNA], 100021467 [IFNA]) activates IFNAR2.
- IFNAR2 binds JAK1/TYK2.
- JAK1/TYK2 activates STAT1 by phosphorylation.
- STAT1 binds IRF9.
- IRF9 induces expression of OAS3/OAS1/100028841 [OAS], ADAR and EIF2AK2.
- RACK1 binds IFNAR2 and STAT1.
- TNFAIP3 inhibits TRAF6.
- NFKB1/RELA induces expression of IL1A/IL1B, IL6 and IL12A/IL12B.
- EIF2AK2 phosphorylates EIF2S1.
- RCHY1 inhibits TP53 by ubiquitination.
- TP73 induces expression of BBC3.
- TRADD activates FADD.
- FADD activates CASP18/CASP8.
- CASP18/CASP8 activates CASP3/654275 [CASP3] and BID.
- BID activates BAX and BAK1.
- BAD inhibits BCL2 and BCL2L1.
- BCL2 inhibits BAX and BAK1.
- CYCS/100026811 [CYC] activates CASP9.
- CASP9 activates CASP3/654275 [CASP3].
- APAF1 activates CASP9.
- CDKN1B inhibits the complex of CCND1 group (CCND1, CCND2, CCND3, CCNE1, CCNE2, 100030421 [CCNE]) + CDK6.
- IL2 activates IL2RA/IL2RB/IL2RG.
- IL2RA/IL2RB/IL2RG binds JAK1/JAK3.
- JAK1/JAK3 activates STAT3/STAT5A/STAT5B by phosphorylation.
- CD28 indirectly activates PIK3R5 group (PIK3R5, PIK3R1, PIK3R2, PIK3R3, PIK3CA, PIK3CB, PIK3CD).
- PIK3R5 group activates Phosphatidylinositol-3,4,5-trisphosphate.
- Phosphatidylinositol-3,4,5-trisphosphate activates AKT2/AKT1/AKT3.
- AKT2/AKT1/AKT3 inhibits GSK3B by phosphorylation.
- CBLB inhibits PIK3R5 group by ubiquitination.
- FCGR2B/100015202 [FCGR2B] inhibits and represses expression of IL12A/IL12B.

## Genes
- PIK3CA (100010412): phosphatidylinositol-4,5-bisphosphate 3-kinase catalytic subunit alpha [K00922; EC 2.7.1.153]
- PIK3CB (100017332): phosphatidylinositol-4,5-bisphosphate 3-kinase catalytic subunit beta [K00922; EC 2.7.1.153]
- PIK3CD (100024769): phosphatidylinositol-4,5-bisphosphate 3-kinase catalytic subunit delta [K00922; EC 2.7.1.153]
- APAF1 (100013051): apoptotic peptidase activating factor 1 [K02084]
- CDK6 (100021675): cyclin dependent kinase 6 [K02091; EC 2.7.11.22]
- BAD (100031246): BCL2 associated agonist of cell death [K02158]
- BAX (100030412): BCL2 associated X, apoptosis regulator [K02159]
- BCL2 (100016570): BCL2, apoptosis regulator [K02161]
- CASP3 (654273): caspase 3 [K02187; EC 3.4.22.56]
- 654275: caspase-3-like protein 2 [K02187; EC 3.4.22.56]
- FADD (100031941): Fas associated via death domain [K02373]
- NFKB1 (100014446): nuclear factor kappa [K02580]
- NFKBIB (100013691): NFKB inhibitor beta [K02581]
- PIK3R5 (100012464): phosphoinositide-3-kinase regulatory subunit 5 [K02649]
- PIK3R1 (100019317): phosphoinositide-3-kinase regulatory subunit 1 [K02649]
- PIK3R2 (100032726): phosphoinositide-3-kinase regulatory subunit 2 [K02649]
- PIK3R3 (100616957): phosphoinositide-3-kinase regulatory subunit 3 [K02649]
- GSK3B (100012447): glycogen synthase kinase 3 beta [K03083; EC 2.7.11.26]
- CSNK2A1 (100011177): casein kinase 2 alpha 1 [K03097; EC 2.7.11.1]
- CSNK2A2 (100025237): casein kinase 2 alpha 2 [K03097; EC 2.7.11.1]
- CSNK2B (100025065): casein kinase 2 beta [K03115]
- TRADD (100019832): TNFRSF1A associated via death domain [K03171]
- TRAF3 (100017361): TNF receptor associated factor 3 [K03174]
- TRAF6 (100010055): TNF receptor associated factor 6 [K03175; EC 2.3.2.27]
- EIF2S1 (100023094): eukaryotic translation initiation factor 2 subunit alpha [K03237]
- EIF3H (100025293): eukaryotic translation initiation factor 3 subunit H [K03247]
- 100011711: heat shock 70 kDa protein 6-like [K03283]
- 100015032: heat shock 70 kDa protein 6-like [K03283]
- HSPA1L (100023576): heat shock 70 kDa protein 1-like [K03283]
- HSPA1A (100023597): heat shock 70 kDa protein 1 [K03283]
- HSPA8 (100030633): heat shock protein family [K03283]
- 100032797: heat shock protein SSC1, mitochondrial-like [K03283]
- 103100712: heat shock cognate 71 kDa protein-like [K03283]
- 103094472: membrane cofactor protein-like [K04007]
- FOS (100018285): Fos proto-oncogene, AP-1 transcription factor subunit [K04379]
- IL1A (103105940): interleukin 1 alpha [K04383]
- CASP18 (100017025): caspase-18 [K04398; EC 3.4.22.61]
- CASP8 (100617599): caspase-8 [K04398; EC 3.4.22.61]
- CASP9 (100027338): caspase 9 [K04399; EC 3.4.22.62]
- TAB2 (100026855): TGF-beta activated kinase 1/MAP3K7 binding protein 2 [K04404]
- MAP3K7 (100019975): mitogen-activated protein kinase kinase kinase 7 [K04427; EC 2.7.11.25]
- MAPK9 (100028089): mitogen-activated protein kinase 9 [K04440; EC 2.7.11.24]
- MAPK10 (100618895): mitogen-activated protein kinase 10 [K04440; EC 2.7.11.24]
- JUN (100018774): Jun proto-oncogene, AP-1 transcription factor subunit [K04448]
- TP53 (497248): tumor protein p53 [K04451]
- AKT2 (100014564): AKT serine/threonine kinase 2 [K04456; EC 2.7.11.1]
- AKT1 (100019947): AKT serine/threonine kinase 1 [K04456; EC 2.7.11.1]
- AKT3 (100027373): AKT serine/threonine kinase 3 [K04456; EC 2.7.11.1]
- CHUK (100027952): conserved helix-loop-helix ubiquitous kinase [K04467; EC 2.7.11.10]
- CCND1 (100013257): cyclin D1 [K04503]
- IL1B (100026024): interleukin 1 beta [K04519]
- BCL2L1 (100010654): BCL2 like 1 [K04570]
- STAT3 (100011382): signal transducer and activator of transcription 3 [K04692]
- IRF9 (100030758): interferon regulatory factor 9 [K04693]
- BID (100021895): BH3 interacting domain death agonist [K04726]
- IRAK1 (100029477): interleukin 1 receptor associated kinase 1 [K04730; EC 2.7.11.1]
- IRAK4 (100019202): interleukin 1 receptor associated kinase 4 [K04733; EC 2.7.11.1]
- NFKBIA (100011769): NFKB inhibitor alpha [K04734]
- RELA (100030053): RELA proto-oncogene, NF-kB subunit [K04735]
- IL2RA (103093188): interleukin 2 receptor subunit alpha [K05068]
- IL2RB (100025393): interleukin 2 receptor subunit beta [K05069]
- IL2RG (100619507): interleukin 2 receptor subunit gamma [K05070]
- IFNAR2 (103092556): interferon alpha and beta receptor subunit 2 [K05131]
- TLR7 (100617460): toll-like receptor 7 [K05404]
- IL6 (103104339): interleukin 6 [K05405]
- IL12A (100018516): interleukin 12A [K05406]
- IRF3 (100030239): interferon regulatory factor 3 [K05411]
- IFN3 (100021290): type I interferon 3 [K05414]
- IFN7 (100021311): type I interferon 7 [K05414]
- IFN4 (100021340): type I interferon 4 [K05414]
- 100021368: interferon tau-2-like [K05414]
- 100021419: interferon tau-2-like [K05414]
- 100021467: interferon alpha-16-like [K05414]
- IFN2 (100021487): type I interferon 2 [K05414]
- IFNB1 (100021258): interferon beta [K05415]
- IL12B (100030276): interleukin 12B [K05425]
- IL2 (100619184): interleukin 2 [K05429]
- MSN (100026721): moesin [K05763]
- CD3D (100031472): CD3d molecule [K06450]
- CD3E (100031478): CD3e molecule [K06451]
- CD3G (100031464): CD3g molecule [K06452]
- CD28 (100017932): CD28 molecule [K06470]
- CD209 (100026844): CD209 molecule [K06563]
- 100026862: CD209 antigen-like protein [K06563]
- CDKN1B (100014923): cyclin dependent kinase inhibitor 1B [K06624]
- CCNE1 (100014623): cyclin E1 [K06626]
- CCNE2 (100022654): cyclin E2 [K06626]
- 100030421: G1/S-specific cyclin-E2-like [K06626]
- IKBKB (100033031): inhibitor of nuclear factor kappa [K07209; EC 2.7.11.10]
- IKBKG (100022918): inhibitor of nuclear factor kappa [K07210]
- IKBKE (100019578): inhibitor of nuclear factor kappa B kinase subunit epsilon [K07211; EC 2.7.11.10]
- RAB9A (100017732): RAB9A, member RAS oncogene family [K07899]
- RAB9B (100022701): RAB9B, member RAS oncogene family [K07900]
- CYCS (100010620): cytochrome c [K08738]
- 100026811: cytochrome c, testis-specific-like [K08738]
- BBC3 (100020711): BCL2 binding component 3 [K10132]
- RCHY1 (100024151): ring finger and CHY zinc finger domain containing 1 [K10144; EC 2.3.2.27]
- TP73 (103106761): tumor protein p73 [K10148]
- CCND2 (100016259): cyclin D2 [K10151]
- CCND3 (100027538): cyclin D3 [K10152]
- TLR2 (100024558): toll like receptor 2 [K10159]
- TLR4 (100014467): toll like receptor 4 [K10160]
- TLR9 (100031018): toll like receptor 9 [K10161]
- TRB (100010040): T-cell receptor beta-2 chain [K10785]
- 100617727: T-cell receptor beta-2 chain [K10785]
- JAK1 (100031307): Janus kinase 1 [K11217; EC 2.7.10.2]
- JAK3 (100010720): Janus kinase 3 [K11218; EC 2.7.10.2]
- TYK2 (100012931): tyrosine kinase 2 [K11219; EC 2.7.10.2]
- STAT1 (100028917): signal transducer and activator of transcription 1 [K11220]
- STAT5A (100012174): signal transducer and activator of transcription 5A [K11223]
- STAT5B (100011470): signal transducer and activator of transcription 5B [K11224]
- TNFAIP3 (100025842): TNF alpha induced protein 3 [K11859; EC 3.4.19.12]
- 100015202: low affinity immunoglobulin gamma Fc region receptor II-like [K12560]
- FCGR2B (100619042): low affinity immunoglobulin gamma Fc region receptor II-b [K12560]
- IFIH1 (100022390): interferon induced with helicase C domain 1 [K12647; EC 5.6.2.6]
- MAVS (103094760): mitochondrial antiviral signaling protein [K12648]
- ADAR (100020840): adenosine deaminase, RNA specific [K12968; EC 3.5.4.37]
- BAK1 (100027503): BCL2 antagonist/killer 1 [K14021]
- OAS3 (100028774): 2'-5'-oligoadenylate synthase 3 [K14216; EC 2.7.7.84]
- 100028841: 2'-5'-oligoadenylate synthase 1-like [K14216; EC 2.7.7.84]
- OAS1 (100028903): 2'-5'-oligoadenylate synthase 1 [K14216; EC 2.7.7.84]
- RACK1 (100018372): receptor for activated C kinase 1 [K14753]
- EIF2AK2 (103106286): eukaryotic translation initiation factor 2 alpha kinase 2 [K16195; EC 2.7.11.1]
- CBLB (100011932): Cbl proto-oncogene [K22517; EC 2.3.2.27]
